Oxidative phosphorylation in Serinicoccus hydrothermalis

Class: Energy metabolism. Proteins placed by automatic annotation (unreviewed entries).

Member: cytochrome-c oxidase (EC 7.1.1.9). Genes: SGUI_0830 (A0A1B1N9X7)
  4 Fe(II)-[cytochrome c] + O2 + 8 H(+)(in) = 4 Fe(III)-[cytochrome c] + 2 H2O + 4 H(+)(out) [RHEA:11436]
